Glycolysis/gluconeogenesis in Staphylococcus aureus subsp aureus MSHR1132
Subsystem of AGORA2 Staphylococcus aureus subsp aureus MSHR1132, a genome-scale metabolic model of Staphylococcus aureus subsp aureus MSHR1132, version 2.01. It holds 33 reactions and 32 genes.

1. 6-phospho-beta-glucosidase, EC 3.2.1.86
   H2O + Salicin 6-phosphate -> 2-(Hydroxymethyl)phenol + D-Glucose 6-phosphate  (cytosol)
   Genes: SAMSHR1132_RS01200

2. alpha-D-Glucose 6-phosphate ketol-isomerase, EC 5.3.1.9
   D-Glucose 6-phosphate <-> beta-D-glucose 6-phosphate  (cytosol)
   Genes: SAMSHR1132_RS04275

3. beta-D-Glucose 6-phosphate ketol-isomerase, EC 5.3.1.9
   beta-D-glucose 6-phosphate <-> D-Fructose 6-phosphate  (cytosol)
   Genes: SAMSHR1132_RS04275

4. Phosphofructokinase, EC 2.7.1.11
   ATP + D-Fructose 6-phosphate -> ADP + D-Fructose 1,6-bisphosphate + H+  (cytosol)
   Genes: 985002.3.1559_22.peg

5. Fructose-Bisphosphate Aldolase, EC 4.1.2.13
   D-Fructose 1,6-bisphosphate <-> Dihydroxyacetone phosphate + Glyceraldehyde 3-phosphate  (cytosol)
   Genes: 985002.3.1958_5.peg or 985002.3.2429_4.peg

6. Triose-Phosphate Isomerase, EC 5.3.1.1
   Dihydroxyacetone phosphate <-> Glyceraldehyde 3-phosphate  (cytosol)
   Genes: 985002.3.727_45.peg

7. Glyceraldehyde-3-Phosphate Dehydrogenase, EC 1.2.1.12, 1.2.1.59
   Glyceraldehyde 3-phosphate + NAD+ + phosphate <-> 3-Phospho-D-glyceroyl phosphate + H+ + NADH  (cytosol)
   Genes: 985002.3.725_11.peg

8. Acylphosphatase, EC 3.6.1.7
   3-Phospho-D-glyceroyl phosphate + H2O -> 3-Phospho-D-glycerate + H+ + phosphate  (cytosol)
   Genes: SAMSHR1132_RS06530

9. Phosphoglycerate Kinase, EC 2.7.2.3
   3-Phospho-D-glycerate + ATP <-> 3-Phospho-D-glyceroyl phosphate + ADP  (cytosol)
   Genes: 985002.3.726_30.peg

10. D-Glyceraldehyde-3-phosphate:NADP+ oxidoreductase(phosphorylating), EC 1.2.1.13, 1.2.1.59
   Glyceraldehyde 3-phosphate + NADP+ + phosphate <-> 3-Phospho-D-glyceroyl phosphate + H+ + NADPH  (cytosol)
   Genes: 985002.3.1525_15.peg

11. Phosphoglycerate Mutase, EC 5.4.2.1, 5.4.2.11, 5.4.2.12
   D-Glycerate 2-phosphate <-> 3-Phospho-D-glycerate  (cytosol)
   Genes: 985002.3.2253_33.peg or 985002.3.728_34.peg

12. Fructose-Bisphosphatase, EC 3.1.3.11
   D-Fructose 1,6-bisphosphate + H2O -> D-Fructose 6-phosphate + phosphate  (cytosol)
   Genes: 985002.3.2347_9.peg

13. Glucose-6-Phosphate Isomerase, EC 5.3.1.9
   D-Glucose 6-phosphate <-> D-Fructose 6-phosphate  (cytosol)
   Genes: 985002.3.821_27.peg

14. Phosphoglucomutase, EC 5.4.2.2, 5.4.2.5, 5.4.2.8
   D-Glucose 1-phosphate <-> D-Glucose 6-phosphate  (cytosol)

15. Salicin 6 phosphate glucohydrolase, EC 3.2.1.86
   H2O + Salicin 6-phosphate -> 2-(Hydroxymethyl)phenol + beta-D-glucose 6-phosphate  (cytosol)
   Genes: SAMSHR1132_RS01200

16. Arbutin 6-phosphate glucohydrolase, EC 3.2.1.86
   Arbutin 6-phosphate + H2O -> D-Glucose 6-phosphate + Hydroquinone  (cytosol)
   Genes: SAMSHR1132_RS01200

17. Arbutin 6-phosphate glucohydrolase, EC 3.2.1.86
   Arbutin 6-phosphate + H2O -> beta-D-glucose 6-phosphate + Hydroquinone  (cytosol)
   Genes: SAMSHR1132_RS01200

18. alcohol dehydrogenase (ethanol), EC 1.1.1.1, 1.1.1.71
   Ethanol + NAD+ <-> Acetaldehyde + H+ + NADH  (cytosol)
   Genes: adhP or adhE

19. Aldehyde Dehydrogenase (Acetaldehyde, NAD), EC 1.2.1.3, 1.2.1.5
   Acetaldehyde + H2O + NAD+ -> Acetate + 2 H+ + NADH  (cytosol)
   Genes: SAMSHR1132_RS09395 or SAMSHR1132_RS10350

20. Acetyl Coenzyme A Synthetase, EC 6.2.1.1
   Acetate + ATP + CoA -> Acetyl-CoA + AMP + Diphosphate  (cytosol)
   Genes: acsA

21. pyruvate dehydrogenase (dihydrolipoamide) reversible, EC 2.3.1.12
   S-Acetyldihydrolipoamide + CoA <-> Acetyl-CoA + dihydrolipoamide  (cytosol)
   Genes: SAMSHR1132_RS04930

22. pyruvate dehydrogenase (dihydrolipoamide dehydrogenase), EC 1.8.1.4
   dihydrolipoamide + NAD+ -> H+ + lipoamide + NADH  (cytosol)
   Genes: lpdA or lpdA or merA

23. Thiamin diphosphate carboxylase
   Acetaldehyde + Thiamine diphosphate <-> Hydroxy ethyl Thiamin diphosphate  (cytosol)
   Genes: SAMSHR1132_RS00835

24. aldehyde dehydrogenase D glyceraldehyde NAD
   D-Glyceraldehyde + H2O + NAD+ -> D-glycerate + 2 H+ + NADH  (cytosol)
   Genes: SAMSHR1132_RS09395 or SAMSHR1132_RS10350

25. 6-phospho-beta-glucosidase, EC 3.2.1.86
   6-Phospho-beta-D-glucosyl-(1,4)-D-glucose + H2O -> D-Glucose 6-phosphate + D-glucose  (cytosol)
   Genes: SAMSHR1132_RS01200

26. aldose 1-epimerase (glucose), reversible, EC 5.1.3.3
   beta D-glucose <-> D-glucose  (cytosol)
   Genes: SAMSHR1132_RS11500

27. Hexokinase (D-Glucose:ATP), EC 2.7.1.1, 2.7.1.2
   ATP + D-glucose -> ADP + D-Glucose 6-phosphate + H+  (cytosol)
   Genes: SAMSHR1132_RS07270

28. Enolase, EC 4.2.1.11
   D-Glycerate 2-phosphate <-> H2O + Phosphoenolpyruvate  (cytosol)
   Genes: 985002.3.729_3.peg

29. Pyruvate Kinase, EC 2.7.1.40
   ADP + H+ + Phosphoenolpyruvate -> ATP + Pyruvate  (cytosol)
   Genes: 985002.3.1558_36.peg

30. L-Lactate Dehydrogenase, EC 1.1.1.27
   L-lactate + NAD+ <-> H+ + NADH + Pyruvate  (cytosol)
   Genes: SAMSHR1132_RS12810 or SAMSHR1132_RS01070

31. fructose-1-phosphate kinase, EC 2.7.1.56
   ATP + D-Fructose 1-phosphate -> ADP + D-Fructose 1,6-bisphosphate + H+  (cytosol)
   Genes: pfkB and lacC

32. ATPD-glucose 6-phosphotransferase, EC 2.7.1.1
   ATP + beta D-glucose -> ADP + beta-D-glucose 6-phosphate + H+  (cytosol)
   Genes: SAMSHR1132_RS07270

33. Phosphofructokinase, EC 2.7.1.11
   ATP + D-Tagatose 6-phosphate -> ADP + H+ + D-Tagatose 1,6-biphosphate  (cytosol)
   Genes: (lacC and pfkB) or pfkA